Protein pupylation in Streptomyces griseoluteus

Class: Protein modification. Proteins placed by automatic annotation (unreviewed entries).

Other members. Genes: pafA (E5082_20130, A0A4Z1DD53)
